Pentose phosphate pathway - Acetobacter pomorum
KEGG pathway apom00030
Organism: Acetobacter pomorum (Prokaryotes > Bacteria > Alphaproteobacteria > Acetobacter)
Derived from the reference map by orthology, which does not show that the pathway is active here.
Only part of this genome's gene assignments is listed here.
Class: Metabolism > Carbohydrate metabolism

The pentose phosphate pathway is a process of glucose turnover that produces NADPH as reducing equivalents and pentoses as essential parts of nucleotides. There are two different phases in the pathway. One is irreversible oxidative phase in which glucose-6P is converted to ribulose-5P by oxidative decarboxylation, and NADPH is generated. The other is reversible non-oxidative phase in which phosphorylated sugars are interconverted to generate xylulose-5P, ribulose-5P, and ribose-5P. Phosphoribosyl pyrophosphate (PRPP) formed from ribose-5P is an activated compound used in the biosynthesis of histidine and purine/pyrimidine nucleotides. This pathway map also shows the Entner-Doudoroff pathway where 6-P-gluconate is dehydrated and then cleaved into pyruvate and glyceraldehyde-3P.

Pentose phosphate pathway (Pentose phosphate cycle) (module M00004, complete in this genome):
(1) beta-D-Glucose 6-phosphate => D-Glucono-1,5-lactone 6-phosphate. beta-D-Glucose 6-phosphate + NADP+ <=> D-Glucono-1,5-lactone 6-phosphate + NADPH + H+ (R02736, EC 1.1.1.363, 1.1.1.49). Catalysed by glucose-6-phosphate 1-dehydrogenase: zwf (CPF11_10790). Alternatively: beta-D-Glucose 6-phosphate + NAD+ <=> D-Glucono-1,5-lactone 6-phosphate + NADH + H+ (R10907, EC 1.1.1.363). Catalysed by glucose-6-phosphate 1-dehydrogenase: zwf.
(2) D-Glucono-1,5-lactone 6-phosphate => 6-Phospho-D-gluconate. D-Glucono-1,5-lactone 6-phosphate + H2O <=> 6-Phospho-D-gluconate (R02035, EC 3.1.1.31). Catalysed by 6-phosphogluconolactonase: pgl (CPF11_09080); 6-phosphogluconolactonase: CPF11_01805.
(3) 6-Phospho-D-gluconate => D-Ribulose 5-phosphate. 6-Phospho-D-gluconate + NADP+ <=> D-Ribulose 5-phosphate + CO2 + NADPH + H+ (R01528, EC 1.1.1.44). Catalysed by 6-phosphogluconate dehydrogenase: gnd (CPF11_09090). Alternatively: 6-Phospho-D-gluconate + NAD+ <=> D-Ribulose 5-phosphate + CO2 + NADH + H+ (R10221, EC 1.1.1.343). Catalysed by 6-phosphogluconate dehydrogenase: gnd.
(4) D-Ribulose 5-phosphate <=> D-Xylulose 5-phosphate (R01529, EC 5.1.3.1). Catalysed by ribulose-phosphate 3-epimerase: CPF11_03060.
(5) From the product of step 3: D-Ribulose 5-phosphate <=> D-Ribose 5-phosphate. D-Ribose 5-phosphate <=> D-Ribulose 5-phosphate (R01056, EC 5.3.1.6). Catalysed by ribose 5-phosphate isomerase A: CPF11_09075.
(6) D-Ribose 5-phosphate + D-Xylulose 5-phosphate <=> Sedoheptulose 7-phosphate + D-Glyceraldehyde 3-phosphate. Sedoheptulose 7-phosphate + D-Glyceraldehyde 3-phosphate <=> D-Ribose 5-phosphate + D-Xylulose 5-phosphate (R01641, EC 2.2.1.1). Catalysed by transketolase: CPF11_07155, tkt (CPF11_09100).
(7) Sedoheptulose 7-phosphate + D-Glyceraldehyde 3-phosphate <=> D-Erythrose 4-phosphate + D-Fructose 6-phosphate (R08575, EC 2.2.1.2). Catalysed by transaldolase / glucose-6-phosphate isomerase: tal (CPF11_09095).
(8) D-Erythrose 4-phosphate + D-Xylulose 5-phosphate <=> D-Fructose 6-phosphate + D-Glyceraldehyde 3-phosphate. D-Fructose 6-phosphate + D-Glyceraldehyde 3-phosphate <=> D-Erythrose 4-phosphate + D-Xylulose 5-phosphate (R01067, EC 2.2.1.1). Catalysed by transketolase: CPF11_07155, tkt.
(9) D-Fructose 6-phosphate <=> alpha-D-Glucose 6-phosphate. alpha-D-Glucose 6-phosphate <=> D-Fructose 6-phosphate (R13199, EC 5.3.1.9). Catalysed by transaldolase / glucose-6-phosphate isomerase: tal.
(10) alpha-D-Glucose 6-phosphate <=> beta-D-Glucose 6-phosphate (R02739, EC 5.3.1.9). Catalysed by transaldolase / glucose-6-phosphate isomerase: tal.

Further reactions:
- D-Fructose 1,6-bisphosphate <=> D-Glyceraldehyde 3-phosphate. D-Fructose 1,6-bisphosphate <=> Glycerone phosphate + D-Glyceraldehyde 3-phosphate (R01068, EC 4.1.2.13). Catalysed by fructose-bisphosphate aldolase, class I: CPF11_05995.
- D-Ribose 5-phosphate <=> 5-Phospho-alpha-D-ribose 1-diphosphate. ATP + D-Ribose 5-phosphate <=> AMP + 5-Phospho-alpha-D-ribose 1-diphosphate (R01049, EC 2.7.6.1). Catalysed by ribose-phosphate pyrophosphokinase: CPF11_05215.
- D-Fructose 1,6-bisphosphate => D-Fructose 6-phosphate. D-Fructose 1,6-bisphosphate + H2O <=> D-Fructose 6-phosphate + Orthophosphate (R00762, EC 3.1.3.11). Catalysed by fructose-1,6-bisphosphatase II / sedoheptulose-1,7-bisphosphatase: glpX (CPF11_09915).
- alpha-D-Glucose 6-phosphate <=> beta-D-Fructose 6-phosphate (R02740, EC 5.3.1.9). Catalysed by transaldolase / glucose-6-phosphate isomerase: tal.
- D-Gluconic acid => 6-Phospho-D-gluconate. ATP + D-Gluconic acid <=> ADP + 6-Phospho-D-gluconate (R01737, EC 2.7.1.12). Catalysed by gluconokinase: CPF11_09070.
- D-Glycerate => 2-Phospho-D-glycerate. D-Glycerate + ATP <=> 2-Phospho-D-glycerate + ADP (R08572, EC 2.7.1.165). Catalysed by glycerate 2-kinase: CPF11_06920.
- D-Glucono-1,5-lactone => D-Gluconic acid. D-Glucono-1,5-lactone + H2O <=> D-Gluconic acid (R01519, EC 3.1.1.17). Catalysed by gluconolactonase: CPF11_04370.
- alpha-D-Ribose 1-phosphate <=> D-Ribose 5-phosphate (R01057, EC 5.4.2.2). Catalysed by phosphoglucomutase: CPF11_07330.
- D-Glucose => D-Glucono-1,5-lactone. D-Glucose + Ubiquinone <=> D-Glucono-1,5-lactone + Ubiquinol (R06620, EC 1.1.5.2). Catalysed by quinoprotein glucose dehydrogenase: CPF11_04290, CPF11_12855.

Modules complete in this genome:
- Pentose phosphate pathway (Pentose phosphate cycle) (M00004)
- PRPP biosynthesis, ribose-5P => PRPP (M00005)
- Pentose phosphate pathway, oxidative phase, glucose-6P => ribulose-5P (M00006)
- Pentose phosphate pathway, non-oxidative phase, fructose-6P => ribose-5P (M00007)
